Organism: Lactuca sativa
Source: MapMan bin assignment (PLAZA 5.0)

Uroporphyrinogen III decarboxylase (2):
Lsat_1_v5_gn_2_125401, Lsat_1_v5_gn_7_73881

Coproporphyrinogen III oxidase activities (2):
Lsat_1_v5_gn_3_111240 Lsat_1_v5_gn_5_13221

Protoporphyrinogen oxidase (1):
Lsat_1_v5_gn_9_7041

MapMan bin: Coenzyme metabolism > tetrapyrrol biosynthesis > protoporphyrin IX formation
Identifier: 7.12.4
Parent bin: Coenzyme metabolism > tetrapyrrol biosynthesis
Child terms with annotated genes: Coenzyme metabolism > tetrapyrrol biosynthesis > protoporphyrin IX formation > uroporphyrinogen III decarboxylase (2); Coenzyme metabolism > tetrapyrrol biosynthesis > protoporphyrin IX formation > coproporphyrinogen III oxidase activities (2); Coenzyme metabolism > tetrapyrrol biosynthesis > protoporphyrin IX formation > protoporphyrinogen IX oxidase (1)
